A KEGG organism pathway
Organism: Macrotis lagotis (bilby) (Eukaryotes > Animals > Mammals > other Metatheria)
Genes are placed on KEGG's reference pathway by orthology. The organism may not use every step.
Only part of this genome's gene assignments is listed here.

## Reaction sequence 1
1) Acyl-CoA + Acetyl-CoA => 3-Oxoacyl-CoA. Acyl-CoA + Acetyl-CoA <=> CoA + 3-Oxoacyl-CoA (R00391, EC 2.3.1.16). Catalysed by acetyl-CoA acyltransferase 2: ACAA2 (141502910); acetyl-CoA acyltransferase: HADHB (141504723).
2) 3-Oxoacyl-CoA <=> (3S)-3-Hydroxyacyl-CoA. (3S)-3-Hydroxyacyl-CoA + NAD+ <=> 3-Oxoacyl-CoA + NADH + H+ (R01778, EC 1.1.1.211, 1.1.1.35). Catalysed by 3-hydroxyacyl-CoA dehydrogenase: HADH (141517577); enoyl-CoA hydratase / long-chain 3-hydroxyacyl-CoA dehydrogenase: HADHA (141504725).
3) (3S)-3-Hydroxyacyl-CoA <=> trans-2,3-Dehydroacyl-CoA. (3S)-3-Hydroxyacyl-CoA <=> trans-2,3-Dehydroacyl-CoA + H2O (R02685, EC 4.2.1.17). Catalysed by enoyl-CoA hydratase: ECHS1 (141520789); enoyl-CoA hydratase / long-chain 3-hydroxyacyl-CoA dehydrogenase: HADHA.
4) trans-2,3-Dehydroacyl-CoA => Acyl-CoA. Acyl-CoA + NADP+ <=> trans-2,3-Dehydroacyl-CoA + NADPH + H+ (R07162, EC 1.3.1.38). Catalysed by mitochondrial enoyl-[acyl-carrier protein] reductase / trans-2-enoyl-CoA reductase: MECR (141508872).
5) From the substrate of step 1: Butanoyl-CoA + Acetyl-CoA => 3-Oxohexanoyl-CoA. Acetyl-CoA + Butanoyl-CoA <=> CoA + 3-Oxohexanoyl-CoA (R01177, EC 2.3.1.16). Catalysed by acetyl-CoA acyltransferase 2: ACAA2; acetyl-CoA acyltransferase: HADHB.
6) 3-Oxohexanoyl-CoA <=> (S)-Hydroxyhexanoyl-CoA. (S)-Hydroxyhexanoyl-CoA + NAD+ <=> 3-Oxohexanoyl-CoA + NADH + H+ (R04748, EC 1.1.1.211, 1.1.1.35). Catalysed by 3-hydroxyacyl-CoA dehydrogenase: HADH; enoyl-CoA hydratase / long-chain 3-hydroxyacyl-CoA dehydrogenase: HADHA.
7) (S)-Hydroxyhexanoyl-CoA <=> trans-Hex-2-enoyl-CoA. (S)-Hydroxyhexanoyl-CoA <=> trans-Hex-2-enoyl-CoA + H2O (R04749, EC 4.2.1.17). Catalysed by enoyl-CoA hydratase: ECHS1; enoyl-CoA hydratase / long-chain 3-hydroxyacyl-CoA dehydrogenase: HADHA.
8) trans-Hex-2-enoyl-CoA => Hexanoyl-CoA. trans-Hex-2-enoyl-CoA + NADPH + H+ <=> Hexanoyl-CoA + NADP+ (R06985, EC 1.3.1.38). Catalysed by mitochondrial enoyl-[acyl-carrier protein] reductase / trans-2-enoyl-CoA reductase: MECR.
9) Hexanoyl-CoA + Acetyl-CoA => 3-Oxooctanoyl-CoA. Hexanoyl-CoA + Acetyl-CoA <=> CoA + 3-Oxooctanoyl-CoA (R04747, EC 2.3.1.16). Catalysed by acetyl-CoA acyltransferase 2: ACAA2; acetyl-CoA acyltransferase: HADHB.
10) 3-Oxooctanoyl-CoA <=> (S)-3-Hydroxyoctanoyl-CoA. (S)-3-Hydroxyoctanoyl-CoA + NAD+ <=> 3-Oxooctanoyl-CoA + NADH + H+ (R04745, EC 1.1.1.211, 1.1.1.35). Catalysed by 3-hydroxyacyl-CoA dehydrogenase: HADH; enoyl-CoA hydratase / long-chain 3-hydroxyacyl-CoA dehydrogenase: HADHA.
11) (S)-3-Hydroxyoctanoyl-CoA <=> trans-Oct-2-enoyl-CoA. (S)-3-Hydroxyoctanoyl-CoA <=> trans-Oct-2-enoyl-CoA + H2O (R04746, EC 4.2.1.17). Catalysed by enoyl-CoA hydratase: ECHS1; enoyl-CoA hydratase / long-chain 3-hydroxyacyl-CoA dehydrogenase: HADHA.
12) trans-Oct-2-enoyl-CoA => Octanoyl-CoA. Octanoyl-CoA + NADP+ <=> trans-Oct-2-enoyl-CoA + NADPH + H+ (R03776, EC 1.3.1.38). Catalysed by mitochondrial enoyl-[acyl-carrier protein] reductase / trans-2-enoyl-CoA reductase: MECR.
13) Octanoyl-CoA + Acetyl-CoA => 3-Oxodecanoyl-CoA. Octanoyl-CoA + Acetyl-CoA <=> CoA + 3-Oxodecanoyl-CoA (R03778, EC 2.3.1.16). Catalysed by acetyl-CoA acyltransferase 2: ACAA2; acetyl-CoA acyltransferase: HADHB.
14) 3-Oxodecanoyl-CoA <=> (S)-Hydroxydecanoyl-CoA. (S)-Hydroxydecanoyl-CoA + NAD+ <=> 3-Oxodecanoyl-CoA + NADH + H+ (R04743, EC 1.1.1.211, 1.1.1.35). Catalysed by 3-hydroxyacyl-CoA dehydrogenase: HADH; enoyl-CoA hydratase / long-chain 3-hydroxyacyl-CoA dehydrogenase: HADHA.
15) (S)-Hydroxydecanoyl-CoA <=> trans-Dec-2-enoyl-CoA. (S)-Hydroxydecanoyl-CoA <=> trans-Dec-2-enoyl-CoA + H2O (R04744, EC 4.2.1.17). Catalysed by enoyl-CoA hydratase: ECHS1; enoyl-CoA hydratase / long-chain 3-hydroxyacyl-CoA dehydrogenase: HADHA.
16) trans-Dec-2-enoyl-CoA => Decanoyl-CoA. Decanoyl-CoA + NADP+ <=> trans-Dec-2-enoyl-CoA + NADPH + H+ (R04753, EC 1.3.1.38). Catalysed by mitochondrial enoyl-[acyl-carrier protein] reductase / trans-2-enoyl-CoA reductase: MECR.
17) Decanoyl-CoA + Acetyl-CoA => 3-Oxododecanoyl-CoA. Decanoyl-CoA + Acetyl-CoA <=> CoA + 3-Oxododecanoyl-CoA (R04742, EC 2.3.1.16). Catalysed by acetyl-CoA acyltransferase 2: ACAA2; acetyl-CoA acyltransferase: HADHB.
18) 3-Oxododecanoyl-CoA <=> (S)-3-Hydroxydodecanoyl-CoA. (S)-3-Hydroxydodecanoyl-CoA + NAD+ <=> 3-Oxododecanoyl-CoA + NADH + H+ (R04741, EC 1.1.1.211, 1.1.1.35). Catalysed by 3-hydroxyacyl-CoA dehydrogenase: HADH; enoyl-CoA hydratase / long-chain 3-hydroxyacyl-CoA dehydrogenase: HADHA.
19) (S)-3-Hydroxydodecanoyl-CoA <=> 2-trans-Dodecenoyl-CoA. (S)-3-Hydroxydodecanoyl-CoA <=> 2-trans-Dodecenoyl-CoA + H2O (R04170, EC 4.2.1.17). Catalysed by enoyl-CoA hydratase: ECHS1; enoyl-CoA hydratase / long-chain 3-hydroxyacyl-CoA dehydrogenase: HADHA.
20) 2-trans-Dodecenoyl-CoA => Lauroyl-CoA. Lauroyl-CoA + NADP+ <=> 2-trans-Dodecenoyl-CoA + NADPH + H+ (R03856, EC 1.3.1.38). Catalysed by mitochondrial enoyl-[acyl-carrier protein] reductase / trans-2-enoyl-CoA reductase: MECR.
21) Lauroyl-CoA + Acetyl-CoA => 3-Oxotetradecanoyl-CoA. Lauroyl-CoA + Acetyl-CoA <=> CoA + 3-Oxotetradecanoyl-CoA (R03858, EC 2.3.1.16). Catalysed by acetyl-CoA acyltransferase 2: ACAA2; acetyl-CoA acyltransferase: HADHB.
22) 3-Oxotetradecanoyl-CoA <=> (S)-3-Hydroxytetradecanoyl-CoA. (S)-3-Hydroxytetradecanoyl-CoA + NAD+ <=> 3-Oxotetradecanoyl-CoA + NADH (R04739, EC 1.1.1.211, 1.1.1.35). Catalysed by 3-hydroxyacyl-CoA dehydrogenase: HADH; enoyl-CoA hydratase / long-chain 3-hydroxyacyl-CoA dehydrogenase: HADHA.
23) (S)-3-Hydroxytetradecanoyl-CoA <=> trans-Tetradec-2-enoyl-CoA. (S)-3-Hydroxytetradecanoyl-CoA <=> trans-Tetradec-2-enoyl-CoA + H2O (R04740, EC 4.2.1.17). Catalysed by enoyl-CoA hydratase: ECHS1; enoyl-CoA hydratase / long-chain 3-hydroxyacyl-CoA dehydrogenase: HADHA.
24) trans-Tetradec-2-enoyl-CoA => Tetradecanoyl-CoA. Tetradecanoyl-CoA + NADP+ <=> trans-Tetradec-2-enoyl-CoA + NADPH + H+ (R03989, EC 1.3.1.38). Catalysed by mitochondrial enoyl-[acyl-carrier protein] reductase / trans-2-enoyl-CoA reductase: MECR.
25) Tetradecanoyl-CoA + Acetyl-CoA => 3-Oxopalmitoyl-CoA. Tetradecanoyl-CoA + Acetyl-CoA <=> CoA + 3-Oxopalmitoyl-CoA (R03991, EC 2.3.1.16). Catalysed by acetyl-CoA acyltransferase 2: ACAA2; acetyl-CoA acyltransferase: HADHB.
26) 3-Oxopalmitoyl-CoA <=> (S)-3-Hydroxyhexadecanoyl-CoA. (S)-3-Hydroxyhexadecanoyl-CoA + NAD+ <=> 3-Oxopalmitoyl-CoA + NADH + H+ (R04737, EC 1.1.1.211, 1.1.1.35). Catalysed by 3-hydroxyacyl-CoA dehydrogenase: HADH; enoyl-CoA hydratase / long-chain 3-hydroxyacyl-CoA dehydrogenase: HADHA.
27) (S)-3-Hydroxyhexadecanoyl-CoA <=> trans-Hexadec-2-enoyl-CoA. (S)-3-Hydroxyhexadecanoyl-CoA <=> trans-Hexadec-2-enoyl-CoA + H2O (R04738, EC 4.2.1.17). Catalysed by enoyl-CoA hydratase: ECHS1; enoyl-CoA hydratase / long-chain 3-hydroxyacyl-CoA dehydrogenase: HADHA.
28) trans-Hexadec-2-enoyl-CoA => Palmitoyl-CoA. Palmitoyl-CoA + NADP+ <=> trans-Hexadec-2-enoyl-CoA + NADPH + H+ (R01278, EC 1.3.1.38). Catalysed by mitochondrial enoyl-[acyl-carrier protein] reductase / trans-2-enoyl-CoA reductase: MECR.

## Further reactions
* Palmitoyl-CoA => Hexadecanoic acid. Palmitoyl-CoA + H2O <=> CoA + Hexadecanoic acid (R01274, EC 3.1.2.2, 3.1.2.22). Catalysed by acyl-coenzyme A thioesterase 1/2/4: 141522372; palmitoyl-protein thioesterase: PPT1 (141508755), PPT2 (141523455); acyl-coenzyme A thioesterase 7: ACOT7 (141509231).
* Malonyl-CoA + Very-long-chain acyl-CoA => Very-long-chain 3-oxoacyl-CoA. Very-long-chain acyl-CoA + Malonyl-CoA <=> Very-long-chain 3-oxoacyl-CoA + CO2 + CoA (R10825, EC 2.3.1.199). Catalysed by elongation of very long chain fatty acids protein 6: ELOVL6 (141517561); elongation of very long chain fatty acids protein 2: ELOVL2 (141502990); elongation of very long chain fatty acids protein 5: ELOVL5 (141523759); elongation of very long chain fatty acids protein 1: ELOVL1 (141512587); elongation of very long chain fatty acids protein 4: ELOVL4 (141523852); elongation of very long chain fatty acids protein 7: ELOVL7 (141497328).
* Very-long-chain 3-oxoacyl-CoA => Very-long-chain (3R)-3-hydroxyacyl-CoA. Very-long-chain (3R)-3-hydroxyacyl-CoA + NADP+ <=> Very-long-chain 3-oxoacyl-CoA + NADPH + H+ (R10826, EC 1.1.1.330). Catalysed by 17beta-estradiol 17-dehydrogenase / very-long-chain 3-oxoacyl-CoA reductase: HSD17B12 (141518469).
* Very-long-chain (3R)-3-hydroxyacyl-CoA => Very-long-chain trans-2,3-dehydroacyl-CoA. Very-long-chain (3R)-3-hydroxyacyl-CoA <=> Very-long-chain trans-2,3-dehydroacyl-CoA + H2O (R10827, EC 4.2.1.134). Catalysed by very-long-chain (3R)-3-hydroxyacyl-CoA dehydratase: HACD1 (141492553), HACD4 (141503536), HACD2 (141507224), HACD3 (141521649).
* Very-long-chain trans-2,3-dehydroacyl-CoA => Long-chain acyl-CoA. Very-long-chain acyl-CoA + NADP+ <=> Very-long-chain trans-2,3-dehydroacyl-CoA + NADPH + H+ (R10828, EC 1.3.1.93). Catalysed by very-long-chain enoyl-CoA reductase: 141488256, TECR (141500460).
* Long-chain acyl-CoA => Long-chain fatty acid. Long-chain acyl-CoA + H2O <=> Long-chain fatty acid + CoA (R09450, EC 3.1.2.2). Catalysed by acyl-coenzyme A thioesterase 1/2/4: 141522372; acyl-coenzyme A thioesterase 7: ACOT7; acyl-coenzyme A thioesterase MBLAC2: MBLAC2 (141497304).

The pathway described above: Fatty acid elongation - Macrotis lagotis (bilby)
KEGG pathway mlao00062
Class: Metabolism > Lipid metabolism

## Modules complete in this genome
* Fatty acid elongation in endoplasmic reticulum (M00415)
* Fatty acid elongation in mitochondria (M00085)
